Coenzyme metabolism > molybdenum cofactor biosynthesis > molybdopterin biosynthesis > molybdopterin synthase complex
Digitaria exilis, MapMan bin assignment (PLAZA 5.0)

Identifier: 7.1.2.2
Parent bin: Coenzyme metabolism > molybdenum cofactor biosynthesis > molybdopterin biosynthesis
Child terms with annotated genes: Coenzyme metabolism > molybdenum cofactor biosynthesis > molybdopterin biosynthesis > molybdopterin synthase complex > catalytic component CNX6 (3); Coenzyme metabolism > molybdenum cofactor biosynthesis > molybdopterin biosynthesis > molybdopterin synthase complex > sulfur carrier component CNX7 (3)

Coenzyme metabolism > molybdenum cofactor biosynthesis > molybdopterin biosynthesis > molybdopterin synthase complex > catalytic component CNX6 (3):
- Dexi1A01G0003710
- Dexi1B01G0003730
- Dexi1B01G0003970

Coenzyme metabolism > molybdenum cofactor biosynthesis > molybdopterin biosynthesis > molybdopterin synthase complex > sulfur carrier component CNX7 (3):
Dexi1A01G0017260, Dexi1B01G0016110, Dexi9B01G0046160
